Reactions with no subsystem in unclassified Roseburia (metagenomic species pangenome msp_0441) (part 3 of 3)
Subsystem of Gut microbiome atlas model msp_0441, a genome-scale metabolic model of unclassified Roseburia (metagenomic species pangenome msp_0441). It holds 507 reactions.

340. tRNA-guanine:queuine tRNA-ribosyltransferase (rxn06485), EC 2.4.2.29
   Base Q + tRNA guanine -> H+ + Guanine + tRNA queuine  (cytosol)

341. Monocarboxylic acid amide amidohydrolase (rxn06522), EC 3.5.1.4
   H2O + Monocarboxylic acid amide -> NH3 + Carboxylic acid  (cytosol)

342. UDPglucose:poly(glycerol-phosphate) alpha-D-glucosyltransferase (rxn06565), EC 2.4.1.52
   UDP-glucose + (Glycerophosphate)n <-> UDP + alpha-D-Glucosylpoly(glycerol phosphate)  (cytosol)

343. S-(2-Hydroxyacyl)glutathione hydrolase (rxn06584), EC 3.1.2.6
   H2O + S-(2-Hydroxyacyl)glutathione -> GSH + 2-Hydroxy carboxylate  (cytosol)

344. arsenate reductase (rxn08171), EC 1.20.4.1
   2 GSH + 2 H+ + Arsenate <-> H2O + Oxidized glutathione + Arsenite  (cytosol)

345. S-Adenosyl-L-methionine:protein-L-isoaspartate O-methyltransferase (rxn06614), EC 2.1.1.77
   S-Adenosyl-L-methionine + Protein L-isoaspartate -> S-Adenosyl-homocysteine + Protein L-isoaspartate methyl ester  (cytosol)

346. Aminoacyl-tRNA aminoacylhydrolase (rxn06624), EC 3.1.1.29
   H2O + N-Substituted aminoacyl-tRNA -> H+ + tRNA + N-Substituted amino acid  (cytosol)

347. Digalactosyl-diacylglycerol galactohydrolase (rxn06701), EC 3.2.1.22
   H2O + DGDG -> Galactose + MGDG  (cytosol)

348. rxn06760, EC 3.2.1.18
   H2O + GD1a -> Neu5Ac + GM1  (cytosol)

349. D-Galactosyl-N-acetyl-D-galactosaminyl-(N-acetylneuraminyl)-D- (rxn06751), EC 3.2.1.23
   H2O + GM1 -> Galactose + GM2  (cytosol)

350. rxn06752, EC 3.2.1.18
   H2O + GM2 -> Neu5Ac + GA2  (cytosol)

351. Cyanoglycoside glucohydrolase (rxn06823), EC 3.2.1.21
   H2O + Cyanoglycoside -> D-Glucose + Cyanohydrin  (cytosol)

352. rxn06889, EC 1.1.1.1
   cis-3-Chloro-2-propene-1-ol -> 2 H+ + cis-3-Chloroallyl aldehyde  (cytosol)

353. Formyl-L-methionyl peptide amidohydrolase (rxn06947), EC 3.5.1.88
   H2O + Formyl-L-methionyl peptide <-> Formate + H+ + Methionyl peptide  (cytosol)

354. rubredoxin:superoxide oxidoreductase (rxn06958), EC 1.15.1.2
   2 H+ + O2- + Reduced rubredoxin <-> H2O2 + Oxidized rubredoxin  (cytosol)

355. rxn07056, EC 3.5.1.1, 3.5.1.2, 3.5.1.3, 3.5.1.4, 3.5.1.5, 3.5.1.6, 3.5.1.12, 3.5.1.19, 3.5.1.20, 3.5.1.29, 3.5.1.30, 3.5.1.35, 3.5.1.38, 3.5.1.42, 3.5.1.43, 3.5.1.44
   H2O + Amide -> NH3 + Carboxylic acid  (cytosol)

356. FAD AMP-lyase (cyclic-FMN-forming) (rxn07452), EC 4.6.1.15
   AMP + Riboflavin cyclic-4',5'-phosphate -> FAD  (cytosol)

357. rxn07846, EC 4.6.1.-
   2 GTP <-> 2 PPi + cdiGMP  (cytosol)

358. 3-oxoacyl-[acyl-carrier-protein] reductase (n-C12:1) (rxn07987), EC 1.1.1.100
   NADPH + H+ + 3-oxo-cis-dodec-5-enoyl-[acyl-carrier protein] -> NADP + (R)-3-hydroxy-cis-dodec-5-enoyl-[acyl-carrier protein]  (cytosol)

359. 3-oxoacyl-[acyl-carrier-protein] reductase (n-C14:1) (rxn07989), EC 1.1.1.100
   NADPH + H+ + 3-oxo-cis-myristol-7-eoyl-[acyl-carrier protein] -> NADP + (R)-3-hydroxy-cis-myristol-7-eoyl-[acyl-carrier protein]  (cytosol)

360. 3-oxoacyl-[acyl-carrier-protein] reductase (n-C16:1) (rxn07991), EC 1.1.1.100
   NADPH + H+ + 3-oxo-cis-palm-9-eoyl-[acyl-carrier protein] -> NADP + (R)-3-hydroxy-cis-palm-9-eoyl-[acyl-carrier protein]  (cytosol)

361. 3-oxoacyl-[acyl-carrier-protein] reductase (n-C18:0) (rxn07992), EC 1.1.1.100
   NADPH + H+ + 3-Oxooctadecanoyl-[acyl-carrier protein] -> NADP + R-3-Hydroxyoctadecanoyl-acyl-carrierprotein-  (cytosol)

362. 3-oxoacyl-[acyl-carrier-protein] reductase (n-C18:1) (rxn07993), EC 1.1.1.100
   NADPH + H+ + 3-oxo-cis-vacc-11-enoyl-[acyl-carrier protein] -> NADP + (R)-3-hydroxy-cis-vacc-11-enoyl-[acyl-carrier protein]  (cytosol)

363. 3-oxoacyl-[acyl-carrier-protein] reductase (n-C4:0) (rxn07994), EC 1.1.1.100
   NADPH + H+ + Acetoacetyl-ACP -> NADP + (R)-3-Hydroxyacyl-[acyl-carrier protein]  (cytosol)

364. Arbutin 6-phosphate glucohydrolase (rxn08025), EC 3.2.1.86
   H2O + Arbutin-6P -> D-glucose-6-phosphate + Quinol  (cytosol)

365. Biotin synthase (rxn08180), EC 2.8.1.6
   S-Adenosyl-L-methionine + S + Dethiobiotin -> L-Methionine + H+ + BIOT + 5'-Deoxyadenosine  (cytosol)

366. enoyl-[acyl-carrier-protein] reductase (NADH) (n-C12:1) (rxn08386), EC 1.3.1.9
   NADH + H+ + trans-3-cis-5-dodecenoyl-[acyl-carrier protein] -> NAD + cis-dodec-5-enoyl-[acyl-carrier protein]  (cytosol)

367. enoyl-[acyl-carrier-protein] reductase (NADH) (n-C14:1) (rxn08390), EC 1.3.1.9
   NADH + H+ + trans-3-cis-7-myristoleoyl-[acyl-carrier protein] -> NAD + Tetradecenoyl-ACP  (cytosol)

368. enoyl-[acyl-carrier-protein] reductase (NADH) (n-C16:1) (rxn08394), EC 1.3.1.9
   NADH + H+ + trans-3-cis-9-palmitoleoyl-[acyl-carrier protein] -> NAD + Hexadecenoyl-ACP  (cytosol)

369. enoyl-[acyl-carrier-protein] reductase (NADH) (n-C18:0) (rxn08396), EC 1.3.1.9
   NADH + H+ + trans-octadec-2-enoyl-[acyl-carrier protein] -> NAD + Octadecanoyl-ACP  (cytosol)

370. enoyl-[acyl-carrier-protein] reductase (NADH) (n-C18:1) (rxn08398), EC 1.3.1.9
   NADH + H+ + trans-3-cis-11-vacceoyl-[acyl-carrier protein] -> NAD + Octadecenoyl-ACP  (cytosol)

371. 3-hydroxyacyl-CoA dehydratase (3-hydroxyoctadecanoyl-CoA) (rxn08413), EC 4.2.1.17
   H2O + (2E)-Octadecenoyl-CoA -> (S)-3-Hydroxyoctadecanoyl-CoA  (cytosol)

372. fatty-acid-CoA ligase (decanoate transport via vectoral Co-A coupling) (rxn08448), EC 6.2.1.3
   ATP + CoA + H+ + Decanoate -> PPi + AMP + Decanoyl-CoA  (cytosol)

373. fatty-acid-CoA ligase (hexanoate transport via vectoral Co-A coupling) (rxn08456), EC 6.2.1.3
   ATP + CoA + H+ + Hexanoate -> PPi + AMP + Hexanoyl-CoA  (cytosol)

374. fatty-acid-CoA ligase (octanoate transport via vectoral Co-A coupling) (rxn08457), EC 6.2.1.3
   ATP + CoA + H+ + octanoate -> PPi + AMP + Octanoyl-CoA  (cytosol)

375. Glycerophosphodiester phosphodiesterase (Glycerophosphoserine) (rxn08668), EC 3.1.4.46
   H2O + Glycerophosphoserine -> L-Serine + Glycerol-3-phosphate  (cytosol)

376. Phosphatidylserine syntase (Ecoli) (rxn10111), EC 2.7.8.8
   L-Serine + CDP-diacylglycerol -> CMP + phosphatidylserine (Ecoli)  (cytosol)

377. Phosphatidylserine decarboxylase (Ecoli) (rxn10110), EC 4.1.1.65
   H+ + phosphatidylserine (Ecoli) -> CO2 + Phosphatidylethanolamine (Ecoli)  (cytosol)

378. Lysophospholipase L1 (2-acylglycerophosphoethanolamine, n-C12:0) (periplasm) (rxn08803), EC 3.1.1.5
   H2O + 1-Acyl-sn-glycero-3-phosphoethanolamine dodecanoyl -> H+ + Glycerophosphoethanolamine + ddca  (cytosol)

379. Lysophospholipase L1 (2-acylglycerophosphoethanolamine, n-C14:0) (periplasm) (rxn08804), EC 3.1.1.5
   H2O + 1-Acyl-sn-glycero-3-phosphoethanolamine tetradecanoyl -> H+ + Glycerophosphoethanolamine + Myristic acid  (cytosol)

380. Lysophospholipase L1 (2-acylglycerophosphoethanolamine, n-C14:1) (periplasm) (rxn08805), EC 3.1.1.5
   H2O + 1-Acyl-sn-glycero-3-phosphoethanolamine tetradec-7-enoyl -> H+ + Glycerophosphoethanolamine + tetradecenoate  (cytosol)

381. Lysophospholipase L1 (2-acylglycerophosphoethanolamine, n-C16:0) (periplasm) (rxn08806), EC 3.1.1.5
   H2O + 1-Acyl-sn-glycero-3-phosphoethanolamine hexadecanoyl -> H+ + Palmitate + Glycerophosphoethanolamine  (cytosol)

382. Lysophospholipase L1 (2-acylglycerophosphoethanolamine, n-C16:1) (periplasm) (rxn08807), EC 3.1.1.5
   H2O + 1-Acyl-sn-glycero-3-phosphoethanolamine hexadec-9-enoyl -> H+ + Glycerophosphoethanolamine + hexadecenoate  (cytosol)

383. Lysophospholipase L1 (2-acylglycerophosphoethanolamine, n-C18:0) (periplasm) (rxn08808), EC 3.1.1.5
   H2O + H+ + L-2-Lysophosphatidylethanolamine -> Glycerophosphoethanolamine + ocdca  (cytosol)

384. Lysophospholipase L1 (2-acylglycerophosphoethanolamine, n-C18:1) (periplasm) (rxn08809), EC 3.1.1.5
   H2O + L-2-Lysophosphatidylethanolamine -> H+ + Glycerophosphoethanolamine + octadecenoate  (cytosol)

385. Lysophospholipase L1 (2-acylglycerophosphoglycerol, n-C12:0) (periplasm) (rxn08810), EC 3.1.1.5
   H2O + 1-Acyl-sn-glycero-3-phosphoglycerol dodecanoyl -> H+ + ddca + Glycerophosphoglycerol  (cytosol)

386. Glycerophosphodiester phosphodiesterase (Glycerophosphoglycerol) (rxn08669), EC 3.1.4.46
   H2O + Glycerophosphoglycerol -> Glycerol-3-phosphate + Glycerol  (cytosol)

387. Lysophospholipase L1 (2-acylglycerophosphoglycerol, n-C14:0) (periplasm) (rxn08811), EC 3.1.1.5
   H2O + 1-Acyl-sn-glycero-3-phosphoglycerol tetradecanoyl -> H+ + Glycerophosphoglycerol + Myristic acid  (cytosol)

388. Lysophospholipase L1 (2-acylglycerophosphoglycerol, n-C14:1) (periplasm) (rxn08812), EC 3.1.1.5
   H2O + 1-Acyl-sn-glycero-3-phosphoglycerol tetradec-7-enoyl -> H+ + Glycerophosphoglycerol + tetradecenoate  (cytosol)

389. Lysophospholipase L1 (2-acylglycerophosphoglycerol, n-C16:0) (periplasm) (rxn08813), EC 3.1.1.5
   H2O + 1-Acyl-sn-glycero-3-phosphoglycerol hexadecanoyl -> H+ + Palmitate + Glycerophosphoglycerol  (cytosol)

390. Lysophospholipase L1 (2-acylglycerophosphoglycerol, n-C16:1) (periplasm) (rxn08814), EC 3.1.1.5
   H2O + 1-Acyl-sn-glycero-3-phosphoglycerol hexadec-9-enoyl -> H+ + Glycerophosphoglycerol + hexadecenoate  (cytosol)

391. Lysophospholipase L1 (2-acylglycerophosphoglycerol, n-C18:0) (periplasm) (rxn08815), EC 3.1.1.5
   H2O + 1-Acyl-sn-glycero-3-phosphoglycerol octadecanoyl -> H+ + ocdca + Glycerophosphoglycerol  (cytosol)

392. Lysophospholipase L1 (2-acylglycerophosphoglycerol, n-C18:1) (periplasm) (rxn08816), EC 3.1.1.5
   H2O + 1-Acyl-sn-glycero-3-phosphoglycerol octadec-11-enoyl -> H+ + Glycerophosphoglycerol + octadecenoate  (cytosol)

393. Lysophospholipase L2 (2-acylglycerophosphotidate, n-C12:0) (rxn08817), EC 3.1.1.5
   H2O + 2-dodecanoyl-sn-glycerol 3-phosphate -> H+ + Glycerol-3-phosphate + ddca  (cytosol)

394. Lysophospholipase L2 (2-acylglycerophosphotidate, n-C14:0) (rxn08818), EC 3.1.1.5
   H2O + 2-tetradecanoyl-sn-glycerol 3-phosphate -> H+ + Glycerol-3-phosphate + Myristic acid  (cytosol)

395. Lysophospholipase L2 (2-acylglycerophosphotidate, n-C14:1) (rxn08819), EC 3.1.1.5
   H2O + 2-tetradec-7-enoyl-sn-glycerol 3-phosphate -> H+ + Glycerol-3-phosphate + tetradecenoate  (cytosol)

396. Lysophospholipase L2 (2-acylglycerophosphotidate, n-C16:0) (rxn08820), EC 3.1.1.5
   H2O + 2-hexadecanoyl-sn-glycerol 3-phosphate -> H+ + Glycerol-3-phosphate + Palmitate  (cytosol)

397. Lysophospholipase L2 (2-acylglycerophosphotidate, n-C16:1) (rxn08821), EC 3.1.1.5
   H2O + 2-hexadec-9-enoyl-sn-glycerol 3-phosphate -> H+ + Glycerol-3-phosphate + hexadecenoate  (cytosol)

398. Lysophospholipase L2 (2-acylglycerophosphotidate, n-C18:0) (rxn08822), EC 3.1.1.5
   H2O + 2-octadecanoyl-sn-glycerol 3-phosphate -> H+ + Glycerol-3-phosphate + ocdca  (cytosol)

399. Lysophospholipase L2 (2-acylglycerophosphotidate, n-C18:1) (rxn08823), EC 3.1.1.5
   H2O + 2-octadec-11-enoyl-sn-glycerol 3-phosphate -> H+ + Glycerol-3-phosphate + octadecenoate  (cytosol)

400. Lysophospholipase L2 (2-acylglycerophosphoethanolamine, n-C12:0) (rxn08838), EC 3.1.1.5
   H2O + 2-Acyl-sn-glycero-3-phosphoethanolamine dodecanoyl -> H+ + Glycerophosphoethanolamine + ddca  (cytosol)

401. Lysophospholipase L2 (2-acylglycerophosphoethanolamine, n-C14:0) (rxn08839), EC 3.1.1.5
   H2O + 2-Acyl-sn-glycero-3-phosphoethanolamine tetradecanoyl -> H+ + Glycerophosphoethanolamine + Myristic acid  (cytosol)

402. Lysophospholipase L2 (2-acylglycerophosphoethanolamine, n-C14:1) (rxn08840), EC 3.1.1.5
   H2O + 2-Acyl-sn-glycero-3-phosphoethanolamine tetradec-7-enoyl -> H+ + Glycerophosphoethanolamine + tetradecenoate  (cytosol)

403. Lysophospholipase L2 (2-acylglycerophosphoethanolamine, n-C16:0) (rxn08841), EC 3.1.1.5
   H2O + 2-Acyl-sn-glycero-3-phosphoethanolamine (n-C16:0) -> H+ + Palmitate + Glycerophosphoethanolamine  (cytosol)

404. Lysophospholipase L2 (2-acylglycerophosphoethanolamine, n-C16:1) (rxn08842), EC 3.1.1.5
   H2O + 2-Acyl-sn-glycero-3-phosphoethanolamine hexadec-9-enoyl -> H+ + Glycerophosphoethanolamine + hexadecenoate  (cytosol)

405. Lysophospholipase L2 (2-acylglycerophosphoethanolamine, n-C18:0) (rxn08843), EC 3.1.1.5
   H2O + 2-Acyl-sn-glycero-3-phosphoethanolamine (n-C18:0) -> H+ + Glycerophosphoethanolamine + ocdca  (cytosol)

406. Lysophospholipase L2 (2-acylglycerophosphoethanolamine, n-C18:1) (rxn08844), EC 3.1.1.5
   H2O + 2-Acyl-sn-glycero-3-phosphoethanolamine octadec-11-enoyl -> H+ + Glycerophosphoethanolamine + octadecenoate  (cytosol)

407. Lysophospholipase L2 (2-acylglycerophosphoglycerol, n-C12:0) (rxn08845), EC 3.1.1.5
   H2O + 2-Acyl-sn-glycero-3-phosphoglycerol dodecanoyl -> H+ + ddca + Glycerophosphoglycerol  (cytosol)

408. Lysophospholipase L2 (2-acylglycerophosphoglycerol, n-C14:0) (rxn08846), EC 3.1.1.5
   H2O + 2-Acyl-sn-glycero-3-phosphoglycerol tetradecanoyl -> H+ + Glycerophosphoglycerol + Myristic acid  (cytosol)

409. Lysophospholipase L2 (2-acylglycerophosphoglycerol, n-C14:1) (rxn08847), EC 3.1.1.5
   H2O + 2-Acyl-sn-glycero-3-phosphoglycerol tetradec-7-enoyl -> H+ + Glycerophosphoglycerol + tetradecenoate  (cytosol)

410. Lysophospholipase L2 (2-acylglycerophosphoglycerol, n-C16:0) (rxn08848), EC 3.1.1.5
   H2O + 2-Acyl-sn-glycero-3-phosphoglycerol hexadecanoyl -> H+ + Palmitate + Glycerophosphoglycerol  (cytosol)

411. Lysophospholipase L2 (2-acylglycerophosphoglycerol, n-C16:1) (rxn08849), EC 3.1.1.5
   H2O + 2-Acyl-sn-glycero-3-phosphoglycerol hexadec-9-enoyl -> H+ + Glycerophosphoglycerol + hexadecenoate  (cytosol)

412. Lysophospholipase L2 (2-acylglycerophosphoglycerol, n-C18:0) (rxn08850), EC 3.1.1.5
   H2O + 2-Acyl-sn-glycero-3-phosphoglycerol octadecanoyl -> H+ + ocdca + Glycerophosphoglycerol  (cytosol)

413. Lysophospholipase L2 (2-acylglycerophosphoglycerol, n-C18:1) (rxn08851), EC 3.1.1.5
   H2O + 2-Acyl-sn-glycero-3-phosphoglycerol octadec-11-enoyl -> H+ + Glycerophosphoglycerol + octadecenoate  (cytosol)

414. Lysyl-tRNA synthetase (rxn08857), EC 6.1.1.6
   ATP + L-Lysine + H+ + tRNA(Lys) -> PPi + AMP + L-Lysine-tRNA (Lys)  (cytosol)

415. murein L,D-carboxypeptidase (murein5px4p) (periplasm) (rxn08926), EC 3.4.17.13
   H2O + two disacharide linked murein units, pentapeptide crosslinked tetrapeptide (A2pm->D-ala) (middle of chain) <-> Ala-Ala + two disacharide linked murein units, tripeptide crosslinked tetrapeptide (A2pm->D-ala) (middle of chain)  (cytosol)

416. murein L,D-carboxypeptidase (murein5p5p) (periplasm) (rxn08928), EC 3.4.17.13
   H2O + two linked disacharide pentapeptide murein units (uncrosslinked, middle of chain) <-> Ala-Ala + two linked disacharide pentapeptide and tripeptide murein units (uncrosslinked, middle of chain)  (cytosol)

417. murein L,D-carboxypeptidase (murein5px3p) (periplasm) (rxn08930), EC 3.4.17.13
   H2O + two disacharide linked murein units, pentapeptide corsslinked tripeptide (A2pm->A2pm) (middle of chain) <-> Ala-Ala + two disacharide linked murein units, tripeptide crosslinked tripeptide (A2pm->A2pm) (middle of chain)  (cytosol)

418. 5'-nucleotidase (dIMP) (rxn09010), EC 3.1.3.5
   H2O + dIMP -> Phosphate + H+ + Deoxyinosine  (cytosol)

419. Nucleoside triphosphate tripolyhydrolase (rxn09016), EC 3.1.5.1
   H2O + GTP -> H+ + Guanosine + Triphosphate  (cytosol)

420. polyphosphate kinase (rxn09176), EC 2.7.4.1
   ATP + Phosphate + H+ <-> ADP + PPi  (cytosol)

421. UDP-N-acetyl-D-glucosamine pyrophosphohydrolase (periplasm) (rxn09341), EC 3.6.1.45
   H2O + UDP-N-acetylglucosamine -> UMP + N-Acetyl-D-glucosamine1-phosphate  (cytosol)

422. N-acetyl-D-glucosamine 1-phosphatase (periplasm) (rxn08038), EC 3.1.3.10
   H2O + N-Acetyl-D-glucosamine1-phosphate -> Phosphate + H+ + N-Acetyl-D-glucosamine  (cytosol)

423. UDPgalactose pyrophosphohydrolase (rxn09348), EC 3.6.1.45
   H2O + UDP-galactose -> UMP + D-Galactose 1-phosphate  (cytosol)

424. UDP-D-glucuronate pyrophosphohydrolase (periplasm) (rxn09355), EC 3.6.1.45
   H2O + UDPglucuronate -> UMP + D-Glucuronate 1-phosphate  (cytosol)

425. L-sorbitol dehydrogenase (L-sorbose-producing) (rxn09395), EC 1.1.1.14
   NADH + H+ + L-Sorbose -> NAD + D-Gulitol  (cytosol)

426. 1,4-alpha-glucan branching enzyme (rxn09399), EC 2.4.1.18
   Amylose <-> Glycogen  (cytosol)

427. cpd00155 phosphorylase (rxn05740), EC 2.4.1.1
   Phosphate + H+ + Glycogen <-> Glucose-1-phosphate + glycogen(n-1)  (cytosol)

428. glycogen phosphorylase (rxn10363), EC 2.4.1.1
   Phosphate + H+ + branching glycogen <-> Glucose-1-phosphate + glycogen(n-1)branch  (cytosol)

429. glycogen synthase (ADPGlc) (rxn08615), EC 2.4.1.21
   ADPglucose + glycogen(n-1) <-> ADP + Glycogen  (cytosol)

430. 1,4-alpha-glucan branching enzyme (glycogen -> bglycogen) (rxn08605), EC 2.4.1.18
   Glycogen <-> branching glycogen  (cytosol)

431. glutamate-5-semialdehyde dehydrogenase (rxn09412), EC 1.2.1.41
   NADH + L-Glutamyl 5-phosphate <-> NAD + Phosphate + L-Glutamate5-semialdehyde  (cytosol)

432. fatty-acid--CoA ligase (n-C26:0), peroxisomal (rxn09445), EC 6.2.1.3
   ATP + CoA + H+ + hexacosanoate -> PPi + AMP + Hexacosanoyl-CoA  (cytosol)

433. fatty-acid--CoA ligase (n-C24:0), peroxisomal (rxn09446), EC 6.2.1.3
   ATP + CoA + H+ + tetracosanoate -> PPi + AMP + Lignoceroyl-CoA  (cytosol)

434. fatty-acid--CoA ligase (octadecynoate) (rxn09447), EC 6.2.1.3
   ATP + CoA + H+ + octadecynoate -> PPi + AMP + Octadecynoyl-CoA  (cytosol)

435. 3-hydroxyacyl-CoA dehydratase (3-hydroxyhexacosyl-CoA), peroxisomal (rxn09473), EC 4.2.1.17
   H2O + trans-Hexacos-2-enoyl-CoA <-> (S)-3-Hydroxyhexacosyl-CoA  (cytosol)

436. NADH dehydrogenase, mitochondrial (rxn09523), EC 1.6.99.3
   NADH + H+ + Ubiquinone-6 -> NAD + Ubiquinol-6  (cytosol)

437. biotin synthase (rxn09531), EC 2.8.1.6
   S + Dethiobiotin -> 2 H+ + BIOT  (cytosol)

438. mevalonate kinase (gtp) (rxn09615), EC 2.7.1.36
   GTP + Mevalonic acid -> GDP + 5-phosphomevalonate  (cytosol)

439. 4-amino-5-hydroxymethyl-2-methylpyrimidine synthetase (rxn09633)
   AIR -> Phosphate + Glycolaldehyde + Toxopyrimidine  (cytosol)

440. cytosine 5-methyltransferase (rxn09888), EC 2.1.1.37
   S-Adenosyl-L-methionine + Cytosine -> S-Adenosyl-homocysteine + H+ + 5-Methylcytosine  (cytosol)

441. dihydroxy-acid dehydratase (2,3-dihydroxy-3-methylpentanoate) (rxn09889), EC 4.2.1.9
   2,3-Dihydroxy-3-methylvalerate -> H2O + (R)-2-Oxo-3-methylpentanoate  (cytosol)

442. alpha-amylase (rxn09952), EC 3.2.1.1
   Starch <-> Dextrin  (cytosol)

443. alpha-N-arabinofuranosidase (rxn09988), EC 3.2.1.55
   2 H2O + Arabinan <-> 3 L-Arabinose  (cytosol)

444. Salicin 6-phosphate glucohydrolase (rxn09992), EC 3.2.1.86
   H2O + Salicin-6P -> D-glucose-6-phosphate + Saligenin  (cytosol)

445. xylan 1,4-beta-xylosidase (rxn09995), EC 3.2.1.37
   H2O + 1,4-beta-D-Xylan <-> Xylose  (cytosol)

446. fatty-acid--CoA ligase (Iso-C16:1) (rxn10019), EC 6.2.1.3
   ATP + CoA + Fatty acid (Iso-C16:1) -> PPi + AMP + Iso-C16:1 CoA  (cytosol)

447. fatty-acid--CoA ligase (anteiso-C17:1) (rxn10020), EC 6.2.1.3
   ATP + CoA + Fatty acid (Anteiso-C17:1) -> PPi + AMP + Anteiso-C17:1 CoA  (cytosol)

448. fatty-acid--CoA ligase (Iso-C17:1) (rxn10021), EC 6.2.1.3
   ATP + CoA + Fatty acid (Iso-C17:1) -> PPi + AMP + Iso-C17:1 CoA  (cytosol)

449. dCMP deaminase (CMP) (rxn10054), EC 3.5.4.12
   H2O + CMP + H+ -> NH3 + UMP  (cytosol)

450. NAD kinase (GTP) (rxn10056), EC 2.7.1.23
   NAD + GTP -> NADP + GDP  (cytosol)

451. NAD kinase (dGTP) (rxn10058), EC 2.7.1.23
   NAD + dGTP -> NADP + dGDP  (cytosol)

452. NAD kinase (dTTP) (rxn10060), EC 2.7.1.23
   NAD + TTP -> NADP + dTDP  (cytosol)

453. cob(I)alamin adenosyltransferase (rxn10091), EC 2.5.1.17
   H2O + ATP + Cbl <-> Phosphate + PPi + Calomide  (cytosol)

454. Phosphatidylglycerol phosphate phosphatase (Ecoli) (rxn10107), EC 3.1.3.27
   H2O + Phosphatidylglycerophosphate -> Phosphate + H+ + Phospatidylglycerol (Ecoli)  (cytosol)

455. CDP-glycerol:poly(glycerophosphate) glycerophosphotransferase (rxn10192), EC 2.7.8.12
   45 CDPglycerol + N-Acetyl-beta-D-mannosaminyl-1,4-N-acetyl-D- glucosaminyldiphosphoundecaprenol -> 45 CMP + Prenol-45n teichoic acid  (cytosol)

456. Poly(glycerol-phosphate) alpha-glucosyltransferase (rxn10193), EC 2.4.1.52
   45 UDP-glucose + Prenol-45n teichoic acid -> 45 UDP + Prenol-45n teichoic acid-glucose substituted  (cytosol)

457. Teichoic acid (unsubstituted) export (rxn10194), EC 3.6.3.40
   Prenol-45n teichoic acid + Peptidoglycan polymer (n-1 subunits) -> Undecaprenylphosphate + glycerol teichoic acid (n=45), linked, unsubstituted  (cytosol)

458. Teichoic acid (D-alanine substituted) export (rxn10196), EC 3.6.3.40
   Prenol-45n teichoic acid-alanine substituted + Peptidoglycan polymer (n-1 subunits) -> Undecaprenylphosphate + glycerol teichoic acid (n=45), linked, D-ala substituted  (cytosol)

459. isoheptadecanoyl-phosphatidylserine decarboxylase (rxn10232), EC 4.1.1.65
   CO2 + Diisoheptadecanoylphosphatidylethanolamine -> 2 H+ + Diisoheptadecanoylphosphatidylserine  (cytosol)

460. anteisoheptadecanoyl-phosphatidylserine decarboxylase (rxn10233), EC 4.1.1.65
   CO2 + Dianteisoheptadecanoylphosphatidylethanolamine -> 2 H+ + Dianteisoheptadecanoylphosphatidylserine  (cytosol)

461. isotetradecanoyl-phosphatidylserine decarboxylase (rxn10234), EC 4.1.1.65
   CO2 + Diisotetradecanoylphosphatidylethanolamine -> 2 H+ + Diisotetradecanoylphosphatidylserine  (cytosol)

462. isopentadecanoyl-phosphatidylserine decarboxylase (rxn10235), EC 4.1.1.65
   CO2 + Diisopentadecanoylphosphatidylethanolamine -> 2 H+ + Diisopentadecanoylphosphatidylserine  (cytosol)

463. anteisopentadecanoyl-phosphatidylserine decarboxylase (rxn10236), EC 4.1.1.65
   CO2 + Dianteisopentadecanoylphosphatidylethanolamine -> 2 H+ + Dianteisopentadecanoylphosphatidylserine  (cytosol)

464. isohexadecanoyl-phosphatidylserine decarboxylase (rxn10237), EC 4.1.1.65
   CO2 + Diisohexadecanoylphosphatidylethanolamine -> 2 H+ + Diisohexadecanoylphosphatidylserine  (cytosol)

465. palmitoyl-lipoteichoic acid synthesis (n=24), linked, unsubstituted (rxn10289), EC 2.7.8.12
   24 CDPglycerol + Diglucosyl-1,2 dipalmitoylglycerol -> 24 CMP + Palmitoyllipoteichoic acid (n=24), linked, unsubstituted  (cytosol)

466. palmitoyl-lipoteichoic acid synthesis (n=24), linked, glucose substituted (rxn10298), EC 2.4.1.52
   24 UDP-glucose + Palmitoyllipoteichoic acid (n=24), linked, unsubstituted -> 24 UDP + Palmitoyllipoteichoic acid (n=24), linked, glucose substituted  (cytosol)

467. myristoyl-lipoteichoic acid synthesis (n=24), linked, unsubstituted (rxn10290), EC 2.7.8.12
   24 CDPglycerol + Diglucosyl-1,2 dimyristoylglycerol -> 24 CMP + Myristoyllipoteichoic acid (n=24), linked, unsubstituted  (cytosol)

468. myristoyl-lipoteichoic acid synthesis (n=24), linked, glucose substituted (rxn10299), EC 2.4.1.52
   24 UDP-glucose + Myristoyllipoteichoic acid (n=24), linked, unsubstituted -> 24 UDP + Myristoyllipoteichoic acid (n=24), linked, glucose substituted  (cytosol)

469. stearoyl-lipoteichoic acid synthesis (n=24), linked, unsubstituted (rxn10291), EC 2.7.8.12
   24 CDPglycerol + Diglucosyl-1,2 distearoylglycerol -> 24 CMP + Stearoyllipoteichoic acid (n=24), linked, unsubstituted  (cytosol)

470. stearoyl-lipoteichoic acid synthesis (n=24), linked, glucose substituted (rxn10300), EC 2.4.1.52
   24 UDP-glucose + Stearoyllipoteichoic acid (n=24), linked, unsubstituted -> 24 UDP + Stearoyllipoteichoic acid (n=24), linked, glucose substituted  (cytosol)

471. isoheptadecanoyl-lipoteichoic acid synthesis (n=24), linked, unsubstituted (rxn10292), EC 2.7.8.12
   24 CDPglycerol + Diglucosyl-1,2 diisoheptadecanoylglycerol -> 24 CMP + Isoheptadecanoyllipoteichoic acid (n=24), linked, unsubstituted  (cytosol)

472. isoheptadecanoyl-lipoteichoic acid synthesis (n=24), linked, glucose substituted (rxn10301), EC 2.4.1.52
   24 UDP-glucose + Isoheptadecanoyllipoteichoic acid (n=24), linked, unsubstituted -> 24 UDP + Isoheptadecanoyllipoteichoic acid (n=24), linked, glucose substituted  (cytosol)

473. anteisoheptadecanoyl-lipoteichoic acid synthesis (n=24), linked, unsubstituted (rxn10293), EC 2.7.8.12
   24 CDPglycerol + Diglucosyl-1,2 dianteisoheptadecanoylglycerol -> 24 CMP + Anteisoheptadecanoyllipoteichoic acid (n=24), linked, unsubstituted  (cytosol)

474. anteisoheptadecanoyl-lipoteichoic acid synthesis (n=24), linked, glucose substituted (rxn10302), EC 2.4.1.52
   24 UDP-glucose + Anteisoheptadecanoyllipoteichoic acid (n=24), linked, unsubstituted -> 24 UDP + Anteisoheptadecanoyllipoteichoic acid (n=24), linked, glucose substituted  (cytosol)

475. isotetradecanoyl-lipoteichoic acid synthesis (n=24), linked, unsubstituted (rxn10294), EC 2.7.8.12
   24 CDPglycerol + Diglucosyl-1,2 diisotetradecanoylglycerol -> 24 CMP + Isotetradecanoyllipoteichoic acid (n=24), linked, unsubstituted  (cytosol)

476. isotetradecanoyl-lipoteichoic acid synthesis (n=24), linked, glucose substituted (rxn10303), EC 2.4.1.52
   24 UDP-glucose + Isotetradecanoyllipoteichoic acid (n=24), linked, unsubstituted -> 24 UDP + Isotetradecanoyllipoteichoic acid (n=24), linked, glucose substituted  (cytosol)

477. isopentadecanoyl-lipoteichoic acid synthesis (n=24), linked, unsubstituted (rxn10295), EC 2.7.8.12
   24 CDPglycerol + Diglucosyl-1,2 diisopentadecanoylglycerol -> 24 CMP + Isopentadecanoyllipoteichoic acid (n=24), linked, unsubstituted  (cytosol)

478. isopentadecanoyl-lipoteichoic acid synthesis (n=24), linked, glucose substituted (rxn10304), EC 2.4.1.52
   24 UDP-glucose + Isopentadecanoyllipoteichoic acid (n=24), linked, unsubstituted -> 24 UDP + Isopentadecanoyllipoteichoic acid (n=24), linked, glucose substituted  (cytosol)

479. anteisopentadecanoyl-lipoteichoic acid synthesis (n=24), linked, unsubstituted (rxn10296), EC 2.7.8.12
   24 CDPglycerol + Diglucosyl-1,2 dianteisopentadecanoylglycerol -> 24 CMP + Anteisopentadecanoyllipoteichoic acid (n=24), linked, unsubstituted  (cytosol)

480. anteisopentadecanoyl-lipoteichoic acid synthesis (n=24), linked, glucose substituted (rxn10305), EC 2.4.1.52
   24 UDP-glucose + Anteisopentadecanoyllipoteichoic acid (n=24), linked, unsubstituted -> 24 UDP + Anteisopentadecanoyllipoteichoic acid (n=24), linked, glucose substituted  (cytosol)

481. isohexadecanoyl-lipoteichoic acid synthesis (n=24), linked, unsubstituted (rxn10297), EC 2.7.8.12
   24 CDPglycerol + Diglucosyl-1,2 diisohexadecanoylglycerol -> 24 CMP + Isohexadecanoyllipoteichoic acid (n=24), linked, unsubstituted  (cytosol)

482. isohexadecanoyl-lipoteichoic acid synthesis (n=24), linked, glucose substituted (rxn10306), EC 2.4.1.52
   24 UDP-glucose + Isohexadecanoyllipoteichoic acid (n=24), linked, unsubstituted -> 24 UDP + Isohexadecanoyllipoteichoic acid (n=24), linked, glucose substituted  (cytosol)

483. fatty-acid--CoA ligase (Iso-C14:0) (rxn10404), EC 6.2.1.3
   ATP + CoA + H+ + fa1 -> PPi + AMP + Iso-C14:0 CoA  (cytosol)

484. fatty-acid--CoA ligase (anteiso-C15:0) (rxn10405), EC 6.2.1.3
   ATP + CoA + H+ + fa4 -> PPi + AMP + Anteiso-C15:0 CoA  (cytosol)

485. fatty-acid--CoA ligase (Iso-C15:0) (rxn10406), EC 6.2.1.3
   ATP + CoA + H+ + fa3 -> PPi + AMP + Iso-C15:0 CoA  (cytosol)

486. fatty-acid--CoA ligase (Iso-C16:0) (rxn10407), EC 6.2.1.3
   ATP + CoA + H+ + fa6 -> PPi + AMP + Iso-C16:0 CoA  (cytosol)

487. fatty-acid--CoA ligase (anteiso-C17:0) (rxn10408), EC 6.2.1.3
   ATP + CoA + H+ + fa12 -> PPi + AMP + Anteiso-C17:0 CoA  (cytosol)

488. fatty-acid--CoA ligase (Iso-C17:0) (rxn10409), EC 6.2.1.3
   ATP + CoA + H+ + fa11 -> PPi + AMP + Iso-C17:0 CoA  (cytosol)

489. S-Adenosyl-L-methionine:tRNA (uracil-5-)-methyltransferase (rxn11547), EC 2.1.1.35
   S-Adenosyl-L-methionine + tRNA uridine -> S-Adenosyl-homocysteine + H+ + tRNA containing thymine  (cytosol)

490. S-Adenosyl-L-methionine:tRNA (guanine-N1-)-methyltransferase (rxn11548), EC 2.1.1.31
   S-Adenosyl-L-methionine + tRNA guanine -> S-Adenosyl-homocysteine + H+ + tRNA containing N1-methylguanine  (cytosol)

491. S-Adenosyl-L-methionine:tRNA (guanine-N7-)-methyltransferase (rxn11550), EC 2.1.1.33
   S-Adenosyl-L-methionine + tRNA guanine -> S-Adenosyl-homocysteine + tRNA containing N7-methylguanine  (cytosol)

492. 4-(phosphonooxy)threonine:NAD oxidoreductase (rxn11663), EC 1.1.1.262
   NAD + 4-(Phosphonooxy)-threonine <-> NADH + CO2 + 3-Amino-2-oxopropyl phosphate  (cytosol)

493. S-Adenosyl-L-methionine:tRNA (uracil-5-)-methyltransferase (rxn11951), EC 2.1.1.35
   S-Adenosyl-L-methionine + tRNA UpsiC -> S-Adenosyl-homocysteine + H+ + tRNA TpsiC  (cytosol)

494. ferrochelatase (rxn12218)
   Fe2+ + Protoporphyrin <-> Heme + 2 H+  (cytosol)

495. adenine phosphoribosyltransferase (rxn12778), EC 2.4.2.7
   PPi + AICAR <-> PRPP + C04051  (cytosol)

496. 3-Hydroxybutyryl-CoA-hydratase (rxn13420)
   H2O + Crotonyl-CoA <-> 3-Hydroxybutyryl-CoA  (cytosol)

497. 3-Hydroxybutyryl-CoA-reductase (rxn13421)
   NAD + 3-Hydroxybutyryl-CoA <-> NADH + H+ + Acetoacetyl-CoA  (cytosol)

498. ferredoxin-NADP reductase (rxn13705), EC 1.18.1.2
   NADP + H+ + ferrodoxin (reduced form 4:2) <-> NADPH + ferrodoxin (oxidized form 4:2)  (cytosol)

499. NADH dehydrogenase (methylmenaquinone7 & no proton) (rxn13728), EC 1.6.99.3
   NADH + H+ + methylmenaquinone 7 -> NAD + methymenaquinol 7  (cytosol)

500. proline oxidase (rxn13741), EC 1.5.1.2
   L-Proline + Ubiquinone-8 -> H+ + 1-Pyrroline-5-carboxylate + Ubiquinol-8  (cytosol)

501. Spermidine dehydrogenase (rxn13906)
   4-Aminobutanal + 1,3-Propanediamine + FADH2 -> H2O + FAD + Spermidine  (cytosol)

502. Peptidoglycan subunit synthesis (rxn13936)
   2 Undecaprenyl-diphospho-N-acetylmuramoyl--N-acetylglucosamine-L-ala-D-glu-meso-2-6-diaminopimeloyl-D-ala-D-ala -> 2 H+ + 2 Bactoprenyl diphosphate + two linked disacharide pentapeptide murein units (uncrosslinked, middle of chain)  (cytosol)

503. [enzyme]-S-sulfanylcysteine:tRNA-uridine sulfurtransferase(ATP-hydrolysing) (rxn14132), EC 2.8.1.4
   ATP + tRNA uridine + C15812 <-> PPi + AMP + C15811 + tRNA containing s2U  (cytosol)

504. ATP:[protein]-L-tyrosine O-phosphotransferase (receptor-type) (rxn06181), EC 2.7.10.1, 2.7.10.2, 2.7.12.1, 2.7.12.2
   ATP + Protein tyrosine -> ADP + Protein tyrosine phosphate  (cytosol)

505. Protein-tyrosine-phosphate phosphohydrolase (rxn06182), EC 3.1.3.48
   H2O + Protein tyrosine phosphate -> Phosphate + H+ + Protein tyrosine  (cytosol)

506. Alditol:NAD+ 1-oxidoreductase (rxn06252), EC 1.1.1.21
   NADH + H+ + Aldose -> NAD + Alditol  (cytosol)

507. Alditol:NADP+ 1-oxidoreductase (rxn06253), EC 1.1.1.21
   NADP + Alditol <-> NADPH + H+ + Aldose  (cytosol)